Organism: Rhodanobacter spathiphylli B39. Proteins placed by automatic annotation (unreviewed entries).

Sub-pathway: D-ribose 5-phosphate from D-ribulose 5-phosphate (non-oxidative stage)
Step 1 of 1: ribose-5-phosphate isomerase (EC 5.3.1.6). Genes: rpiA (UU7_08353, I4W1U5)
  aldehydo-D-ribose 5-phosphate = D-ribulose 5-phosphate [RHEA:14657]

Sub-pathway: D-glyceraldehyde 3-phosphate and beta-D-fructose 6-phosphate from D-ribose 5-phosphate and D-xylulose 5-phosphate (non-oxidative stage)
Step 2 of 3: transaldolase (EC 2.2.1.2). Genes: tal (UU7_15595, I4VUI4)
  D-sedoheptulose 7-phosphate + D-glyceraldehyde 3-phosphate = D-erythrose 4-phosphate + beta-D-fructose 6-phosphate [RHEA:17053]

Sub-pathway: D-ribulose 5-phosphate from D-glucose 6-phosphate (oxidative stage)
Step 1 of 3: glucose-6-phosphate dehydrogenase (NADP(+)) (EC 1.1.1.49); glucose-6-phosphate dehydrogenase [NAD(P)(+)] (EC 1.1.1.363). Genes: zwf (UU7_15605, I4VUI6), zwf (UU7_07933, I4W2E2)
  D-glucose 6-phosphate + NADP(+) = 6-phospho-D-glucono-1,5-lactone + NADPH + H(+) [RHEA:15841]
Step 2 of 3: 6-phosphogluconolactonase (EC 3.1.1.31). Genes: pgl (UU7_07928, I4W2E1)
  6-phospho-D-glucono-1,5-lactone + H2O = 6-phospho-D-gluconate + H(+) [RHEA:12556]

Not placed at a step:
Other members. Genes: UU7_16342 (I4VRT4)

Pathway: pentose phosphate pathway (carbohydrate degradation) in Rhodanobacter spathiphylli B39.
